Organism: Mus musculus
Source: Rat Genome Database disease ontology annotations
Evidence codes: ISO sequence orthology

Genes annotated directly (1):
- Rps19 (ribosomal protein S19): ISO from OMIM; ISO from ClinVar PMID:10590074

Disease: Diamond-Blackfan anemia 1
A Diamond-Blackfan anemia that has material basis in heterozygous mutation in the RPS19 gene on chromosome 19q13.2.
Identifier: DOID:0111895
Synonyms: DBA1; RPS19-related Diamond-Blackfan anemia
Parent terms: is a autosomal dominant disease; is a Diamond-Blackfan anemia
